EMBL GEMs Actinomyces glycerinitolerans: Nucleotide Salvage Pathway
Organism: Actinomyces glycerinitolerans
68 reactions and 38 genes.
The model file names no subsystems; reactions are grouped by the subsystem or pathway that their identifiers have in BiGG, VMH, KEGG or MetaCyc, so a group may be only a fragment of its pathway.

1. Adenosine deaminase, EC 3.5.4.4
   Adenosine + H+ + H2O => Inosine + Ammonium  (cytosol)
   Genes: WP_073327600.1

2. Purine-nucleoside phosphorylase (Inosine), EC 2.4.2.15
   Inosine + Phosphate <=> Hypoxanthine + Alpha-D-Ribose 1-phosphate  (cytosol)
   Genes: WP_073328057.1 or WP_073328110.1

3. Hypoxanthine phosphoribosyltransferase (Hypoxanthine), EC 2.4.2.8
   Hypoxanthine + 5-Phospho-alpha-D-ribose 1-diphosphate => IMP + Diphosphate  (cytosol)
   Genes: WP_073330202.1 or WP_073333492.1

4. Purine-nucleoside phosphorylase (Deoxyinosine), EC 2.4.2.4
   Deoxyinosine + Phosphate <=> 2-Deoxy-D-ribose 1-phosphate + Hypoxanthine  (cytosol)
   Genes: WP_073328057.1 or WP_073328110.1

5. Deoxyuridine phosphorylase, EC 2.4.2.4
   Deoxyuridine + Phosphate <=> 2-Deoxy-D-ribose 1-phosphate + Uracil  (cytosol)
   Genes: WP_073328057.1

6. Purine-nucleoside phosphorylase (Deoxyadenosine), EC 2.4.2.1
   Deoxyadenosine + Phosphate <=> 2-Deoxy-D-ribose 1-phosphate + Adenine  (cytosol)
   Genes: WP_073328057.1 or WP_073328110.1

7. Purine-nucleoside phosphorylase (Deoxyguanosine), EC 2.4.2.4
   Deoxyguanosine + Phosphate <=> 2-Deoxy-D-ribose 1-phosphate + Guanine  (cytosol)
   Genes: WP_073328057.1 or WP_073328110.1

8. Thymidine phosphorylase, EC 2.4.2.4
   Phosphate + Thymidine <=> 2-Deoxy-D-ribose 1-phosphate + Thymine  (cytosol)
   Genes: WP_073327432.1

9. Guanine phosphoribosyltransferase, EC 2.4.2.8
   Guanine + 5-Phospho-alpha-D-ribose 1-diphosphate => GMP + Diphosphate  (cytosol)
   Genes: WP_073330202.1 or WP_073331891.1 or WP_073333492.1

10. Guanylate kinase (GMP:ATP), EC 2.7.4.8
   ATP + GMP <=> ADP + GDP  (cytosol)
   Genes: WP_073332021.1

11. Purine-nucleoside phosphorylase (Guanosine), EC 2.4.2.15
   Guanosine + Phosphate <=> Guanine + Alpha-D-Ribose 1-phosphate  (cytosol)
   Genes: WP_073328057.1 or WP_073328110.1

12. Purine-nucleoside phosphorylase (Adenosine), EC 2.4.2.1
   Adenosine + Phosphate <=> Adenine + Alpha-D-Ribose 1-phosphate  (cytosol)
   Genes: WP_073328057.1 or WP_073328110.1

13. Adenine phosphoribosyltransferase, EC 2.4.2.8
   Adenine + 5-Phospho-alpha-D-ribose 1-diphosphate => AMP + Diphosphate  (cytosol)
   Genes: WP_073331891.1

14. Purine-nucleoside phosphorylase (Xanthosine), EC 2.4.2.1
   Phosphate + Xanthosine <=> Alpha-D-Ribose 1-phosphate + Xanthine  (cytosol)
   Genes: WP_073328057.1 or WP_073328110.1

15. Xanthine phosphoribosyltransferase, EC 2.4.2.8
   5-Phospho-alpha-D-ribose 1-diphosphate + Xanthine => Diphosphate + Xanthosine 5'-phosphate  (cytosol)
   Genes: WP_073333492.1

16. Uracil phosphoribosyltransferase, EC 2.4.2.9
   5-Phospho-alpha-D-ribose 1-diphosphate + Uracil => Diphosphate + UMP  (cytosol)
   Genes: WP_073329509.1 or WP_073332009.1

17. UMP kinase, EC 2.7.4.4
   ATP + UMP <=> ADP + UDP  (cytosol)
   Genes: WP_073332363.1 or WP_073332934.1

18. Adenylate kinase, EC 2.7.4.3
   AMP + ATP <=> 2 ADP  (cytosol)
   Genes: WP_073327524.1

19. Adentylate kinase (GTP), EC 2.7.4.4
   AMP + GTP <=> ADP + GDP  (cytosol)
   Genes: WP_073327524.1

20. ATP amine hydrolysis (spontaneous), EC 3.5.4.18
   ATP + H+ + H2O => ITP + Ammonium  (cytosol)
   Genes: none (spontaneous)

21. Adentylate kinase (ITP)
   AMP + ITP <=> ADP + IDP  (cytosol)
   Genes: WP_073327524.1

22. Nucleoside-triphosphatase (ITP), EC 3.6.1.5
   H2O + ITP => H+ + IDP + Phosphate  (cytosol)
   Genes: WP_073327066.1

23. Nucleoside triphosphate pyrophosphorylase (itp), EC 3.6.1.8
   H2O + ITP => H+ + IMP + Diphosphate  (cytosol)
   Genes: WP_083565810.1

24. Cytosine deaminase, EC 3.5.4.1
   Cytosine + H+ + H2O => Ammonium + Uracil  (cytosol)
   Genes: WP_073330435.1

25. Cytidine deaminase, EC 3.5.4.5
   Cytidine + H+ + H2O => Ammonium + Uridine  (cytosol)
   Genes: WP_073327829.1

26. Uridine kinase  ATPUridine, EC 2.7.1.48
   ATP + Uridine => ADP + H+ + UMP  (cytosol)
   Genes: WP_083565787.1

27. Uridine kinase (GTP:Uridine), EC 2.7.1.48
   GTP + Uridine => GDP + H+ + UMP  (cytosol)
   Genes: WP_083565787.1

28. ATP:cytidine 5'-phosphotransferase, EC 2.7.1.48
   ATP + Cytidine => ADP + CMP + H+  (cytosol)
   Genes: WP_083565787.1

29. Cytidine kinase (GTP), EC 2.7.1.48
   Cytidine + GTP => CMP + GDP + H+  (cytosol)
   Genes: WP_083565787.1

30. Cytidylate kinase (CMP), EC 2.7.4.25
   ATP + CMP <=> ADP + CDP  (cytosol)
   Genes: WP_073332363.1

31. Nucleoside-diphosphate kinase (ATP:CDP), EC 2.7.4.6
   ATP + CDP <=> ADP + CTP  (cytosol)
   Genes: WP_073332869.1

32. Nucleoside-triphosphatase (CTP), EC 3.6.1.5
   CTP + H2O => CDP + H+ + Phosphate  (cytosol)
   Genes: WP_073327066.1

33. Ribonucleoside-diphosphate reductase (CDP), EC 1.17.4.1
   CDP + Reduced thioredoxin => DCDP + H2O + Oxidized thioredoxin  (cytosol)
   Genes: WP_073329564.1 and WP_073329682.1

34. Cytidylate kinase (dCMP), EC 2.7.4.25
   ATP + DCMP <=> ADP + DCDP  (cytosol)
   Genes: WP_073332363.1

35. Nucleoside-diphosphate kinase (ATP:dCDP), EC 2.7.4.6
   ATP + DCDP <=> ADP + DCTP  (cytosol)
   Genes: WP_073332869.1

36. DCTP deaminase, EC 3.5.4.13
   DCTP + H+ + H2O => DUTP + Ammonium  (cytosol)
   Genes: WP_073331319.1

37. Nucleoside-diphosphate kinase (ATP:dUDP), EC 2.7.4.6
   ATP + DUDP <=> ADP + DUTP  (cytosol)
   Genes: WP_073332869.1

38. Nucleoside triphosphate pyrophosphorylase (dctp), EC 3.6.1.65
   DCTP + H2O => DCMP + H+ + Diphosphate  (cytosol)
   Genes: WP_073331039.1 or WP_083565834.1

39. Nucleoside triphosphate pyrophosphorylase (ctp), EC 3.6.1.8
   CTP + H2O => CMP + H+ + Diphosphate  (cytosol)
   Genes: WP_073331039.1 or WP_083565834.1

40. Ribonucleoside triphosphate reductase  CTP, EC 1.17.4.2
   CTP + Reduced thioredoxin => DCTP + H2O + Oxidized thioredoxin  (cytosol)
   Genes: WP_073330547.1

41. Deoxyadenosine deaminase, EC 3.5.4.4
   Deoxyadenosine + H+ + H2O => Deoxyinosine + Ammonium  (cytosol)
   Genes: WP_073327600.1

42. Deoxyadenylate kinase, EC 2.7.4.3
   ATP + DAMP <=> ADP + DADP  (cytosol)
   Genes: WP_073327524.1 or WP_073333392.1

43. Nucleoside-diphosphate kinase (ATP:dADP), EC 2.7.4.6
   ATP + DADP <=> ADP + DATP  (cytosol)
   Genes: WP_073332869.1

44. Diguanylate cyclase
   2 GTP => 2 Diphosphate + Cyclic diguanosine monophosphate  (cytosol)
   Genes: WP_073327234.1 or WP_073327645.1 or WP_073333423.1 or WP_083565339.1 or WP_083565789.1

45. Deoxyuridine kinase (ATP:Deoxyuridine), EC 2.7.1.21
   ATP + Deoxyuridine => ADP + DUMP + H+  (cytosol)
   Genes: WP_073332556.1

46. Thymidylate synthase, EC 2.1.1.45
   DUMP + 5,10-Methylenetetrahydrofolate => 7,8-Dihydrofolate + DTMP  (cytosol)
   Genes: WP_073328129.1 or WP_083565920.1

47. DTMP kinase, EC 2.7.4.9
   ATP + DTMP <=> ADP + DTDP  (cytosol)
   Genes: WP_083565583.1

48. Nucleoside-diphosphate kinase (ATP:dTDP), EC 2.7.4.6
   ATP + DTDP <=> ADP + DTTP  (cytosol)
   Genes: WP_073332869.1

49. Uridylate kinase (dUMP), EC 2.7.4.9
   ATP + DUMP <=> ADP + DUDP  (cytosol)
   Genes: WP_083565583.1

50. GTP diphosphohydrolase, EC 3.6.1.5
   GTP + 2 H2O => GMP + 2 H+ + 2 Phosphate  (cytosol)
   Genes: WP_073331894.1

51. GTP amine hydrolysis (spontaneous)
   GTP + H+ + H2O => Ammonium + XTP  (cytosol)
   Genes: none (spontaneous)

52. Nucleoside triphosphate pyrophosphorylase (xtp), EC 3.6.1.66
   H2O + XTP => H+ + Diphosphate + Xanthosine 5'-phosphate  (cytosol)
   Genes: WP_083565810.1

53. Linear diguanylate phosphodiesterase
   H2O + 5-Phosphoguanylyl(3->5)guanosine => 2 GMP + H+  (cytosol)

54. Nucleoside-diphosphate kinase (ATP:GDP), EC 2.7.4.6
   ATP + GDP <=> ADP + GTP  (cytosol)
   Genes: WP_073332869.1

55. Nucleoside-diphosphate kinase (ATP:UDP), EC 2.7.4.6
   ATP + UDP <=> ADP + UTP  (cytosol)
   Genes: WP_073332869.1

56. Ribonucleoside triphosphate reductase  UTP, EC 1.17.4.2
   Reduced thioredoxin + UTP => DUTP + H2O + Oxidized thioredoxin  (cytosol)
   Genes: WP_073330547.1

57. Nicotinate-nucleotide adenylyltransferase, EC 2.7.7.18
   ATP + H+ + Nicotinate D-ribonucleotide <=> Deamino-NAD+ + Diphosphate  (cytosol)
   Genes: WP_073330869.1

58. Nucleoside-triphosphatase (GTP), EC 3.6.5.6
   GTP + H2O => GDP + H+ + Phosphate  (cytosol)
   Genes: WP_073327066.1

59. Nucleoside triphosphate pyrophosphorylase (gtp), EC 3.6.1.8
   GTP + H2O => GMP + H+ + Diphosphate  (cytosol)
   Genes: WP_083565834.1

60. Nucleoside triphosphate tripolyhydrolase
   GTP + H2O => Guanosine + Inorganic triphosphate  (cytosol)
   Genes: WP_073332122.1

61. Ribonucleoside-diphosphate reductase (GDP), EC 1.17.4.1
   GDP + Reduced thioredoxin => DGDP + H2O + Oxidized thioredoxin  (cytosol)
   Genes: WP_073329564.1 and WP_073329682.1

62. Deoxyguanylate kinase (dGMP:ATP), EC 2.7.4.8
   ATP + DGMP <=> ADP + DGDP  (cytosol)
   Genes: WP_073332021.1

63. Nucleoside-diphosphate kinase (ATP:dGDP), EC 2.7.4.6
   ATP + DGDP <=> ADP + DGTP  (cytosol)
   Genes: WP_073332869.1

64. Nucleoside triphosphate pyrophosphorylase (dgtp), EC 3.6.1.19
   DGTP + H2O => DGMP + H+ + Diphosphate  (cytosol)
   Genes: WP_083565834.1

65. Nucleoside triphosphate tripolyhydrolase, EC 3.1.5.1
   DGTP + H2O => Deoxyguanosine + Inorganic triphosphate  (cytosol)
   Genes: WP_073332122.1

66. Ribonucleoside triphosphate reductase  ATP, EC 1.17.4.2
   ATP + Reduced thioredoxin => DATP + H2O + Oxidized thioredoxin  (cytosol)
   Genes: WP_073330547.1

67. Ribonucleoside triphosphate reductase  GTP, EC 1.17.4.2
   GTP + Reduced thioredoxin => DGTP + H2O + Oxidized thioredoxin  (cytosol)
   Genes: WP_073330547.1

68. Thymidine kinase (ATP:thymidine), EC 2.7.1.21
   ATP + Thymidine => ADP + DTMP + H+  (cytosol)
   Genes: WP_073332556.1

Genes: WP_073327600.1, WP_073327524.1, WP_073331891.1, WP_073330435.1, WP_073327829.1, WP_083565787.1, WP_073332363.1, WP_073333392.1, WP_073331319.1, WP_073332021.1, WP_073327234.1, WP_073327645.1, WP_073333423.1, WP_083565339.1, WP_083565789.1, WP_083565583.1, WP_073332556.1, WP_073328057.1, WP_073331894.1, WP_073330202.1, WP_073333492.1, WP_073332869.1, WP_073330869.1, WP_073327066.1, WP_083565834.1, WP_083565810.1, WP_073331039.1, WP_073332122.1, WP_073328110.1, WP_073329564.1, WP_073329682.1, WP_073330547.1, WP_073327432.1, WP_073328129.1, WP_083565920.1, WP_073332934.1, WP_073329509.1, WP_073332009.1